Bacterial secretion system - Leptodesmis sichuanensis
KEGG pathway lsc03070
Organism: Leptodesmis sichuanensis (Prokaryotes > Bacteria > Cyanobacteriota > Leptodesmis)
Genes are placed on KEGG's reference pathway by orthology. The organism may not use every step.
Class: Environmental Information Processing > Membrane transport

[Genes]
* KIK02_03680: HlyD family efflux transporter periplasmic adaptor subunit [K11003]
* KIK02_03690: peptidase domain-containing ABC transporter [K11004]
* secD (KIK02_13705): protein translocase subunit SecD [K03072]
* secF (KIK02_13700): protein translocase subunit SecF [K03074]
* secE (KIK02_13285): preprotein translocase subunit SecE [K03073]
* secG (KIK02_02050): preprotein translocase subunit SecG [K03075]
* secY (KIK02_00770): preprotein translocase subunit SecY [K03076]
* yidC (KIK02_10600): membrane protein insertase YidC [K03217]
* secA (KIK02_08800): preprotein translocase subunit SecA [K03070; EC 7.4.2.8]
* ftsY (KIK02_17820): signal recognition particle-docking protein FtsY [K03110]
* ffh (KIK02_06560): signal recognition particle protein [K03106; EC 3.6.5.4]
* KIK02_03090: TatA/E family twin arginine-targeting protein translocase [K03116]
* tatA (KIK02_12850): twin-arginine translocase TatA/TatE family subunit [K03116]
* tatC (KIK02_07485): twin-arginine translocase subunit TatC [K03118]
